1-deoxy-D-xylulose 5-phosphate biosynthesis in Corynebacterium provencense

Class: Metabolic intermediate biosynthesis. Proteins placed by automatic annotation (unreviewed entries).

Sub-pathway: 1-deoxy-D-xylulose 5-phosphate from D-glyceraldehyde 3-phosphate and pyruvate
Step 1 of 1: 1-deoxy-D-xylulose-5-phosphate synthase (EC 2.2.1.7). Genes: dxs (Csp1_12790, A0A2Z3YPQ9)
  D-glyceraldehyde 3-phosphate + pyruvate + H(+) = 1-deoxy-D-xylulose 5-phosphate + CO2 [RHEA:12605]
